A KEGG organism pathway
Organism: Acyrthosiphon pisum (pea aphid) (Eukaryotes > Animals > Insects > other Insecta)
The steps and any description are KEGG's general ones. This genome's genes are matched to them by orthology.

[Reaction sequence 1]
1) (6Z,9Z,12Z,15Z,18Z,21Z)-Tetracosahexaenoyl-CoA => (2E,6Z,9Z,12Z,15Z,18Z,21Z)-Tetracosaheptaenoyl-CoA. (6Z,9Z,12Z,15Z,18Z,21Z)-Tetracosahexaenoyl-CoA + Oxygen <=> (2E,6Z,9Z,12Z,15Z,18Z,21Z)-Tetracosaheptaenoyl-CoA + Hydrogen peroxide (R07934, EC 1.3.3.6). Catalysed by acyl-CoA oxidase: 100159207, 100163509, 100168090.
2) (2E,6Z,9Z,12Z,15Z,18Z,21Z)-Tetracosaheptaenoyl-CoA => (3R,6Z,9Z,12Z,15Z,18Z,21Z)-3-Hydroxytetracosahexaenoyl-CoA. (3R,6Z,9Z,12Z,15Z,18Z,21Z)-3-Hydroxytetracosahexaenoyl-CoA <=> (2E,6Z,9Z,12Z,15Z,18Z,21Z)-Tetracosaheptaenoyl-CoA + H2O (R07935, EC 4.2.1.119). Catalysed by (3R)-3-hydroxyacyl-CoA dehydrogenase / 3a,7a,12a-trihydroxy-5b-cholest-24-enoyl-CoA hydratase / enoyl-CoA hydratase 2: Mfe2 (100167575).
3) (3R,6Z,9Z,12Z,15Z,18Z,21Z)-3-Hydroxytetracosahexaenoyl-CoA => (6Z,9Z,12Z,15Z,18Z,21Z)-3-Oxotetracosahexaenoyl-CoA. (3R,6Z,9Z,12Z,15Z,18Z,21Z)-3-Hydroxytetracosahexaenoyl-CoA + NAD+ <=> (6Z,9Z,12Z,15Z,18Z,21Z)-3-Oxotetracosahexaenoyl-CoA + NADH + H+ (R07936, EC 1.1.1.-). Catalysed by (3R)-3-hydroxyacyl-CoA dehydrogenase / 3a,7a,12a-trihydroxy-5b-cholest-24-enoyl-CoA hydratase / enoyl-CoA hydratase 2: Mfe2.
4) (6Z,9Z,12Z,15Z,18Z,21Z)-3-Oxotetracosahexaenoyl-CoA => (4Z,7Z,10Z,13Z,16Z,19Z)-Docosahexaenoyl-CoA. (4Z,7Z,10Z,13Z,16Z,19Z)-Docosahexaenoyl-CoA + Acetyl-CoA <=> CoA + (6Z,9Z,12Z,15Z,18Z,21Z)-3-Oxotetracosahexaenoyl-CoA (R07937, EC 2.3.1.176). Catalysed by sterol carrier protein 2: ScpX (100161454).
5) New starting compound: (6Z,9Z,12Z,15Z,18Z)-Tetracosapentaenoyl-CoA => (2E,6Z,9Z,12Z,15Z,18Z)-Tetracosahexaenoyl-CoA. (6Z,9Z,12Z,15Z,18Z)-Tetracosapentaenoyl-CoA + Oxygen <=> (2E,6Z,9Z,12Z,15Z,18Z)-Tetracosahexaenoyl-CoA + Hydrogen peroxide (R07950, EC 1.3.3.6). Catalysed by acyl-CoA oxidase: 100159207, 100163509, 100168090.
6) (2E,6Z,9Z,12Z,15Z,18Z)-Tetracosahexaenoyl-CoA => (3R,6Z,9Z,12Z,15Z,18Z)-3-Hydroxytetracosapentaenoyl-CoA. (3R,6Z,9Z,12Z,15Z,18Z)-3-Hydroxytetracosapentaenoyl-CoA <=> (2E,6Z,9Z,12Z,15Z,18Z)-Tetracosahexaenoyl-CoA + H2O (R07951, EC 4.2.1.119). Catalysed by (3R)-3-hydroxyacyl-CoA dehydrogenase / 3a,7a,12a-trihydroxy-5b-cholest-24-enoyl-CoA hydratase / enoyl-CoA hydratase 2: Mfe2.
7) (3R,6Z,9Z,12Z,15Z,18Z)-3-Hydroxytetracosapentaenoyl-CoA => (6Z,9Z,12Z,15Z,18Z)-3-Oxotetracosapentaenoyl-CoA. (3R,6Z,9Z,12Z,15Z,18Z)-3-Hydroxytetracosapentaenoyl-CoA + NAD+ <=> (6Z,9Z,12Z,15Z,18Z)-3-Oxotetracosapentaenoyl-CoA + NADH + H+ (R07952, EC 1.1.1.-). Catalysed by (3R)-3-hydroxyacyl-CoA dehydrogenase / 3a,7a,12a-trihydroxy-5b-cholest-24-enoyl-CoA hydratase / enoyl-CoA hydratase 2: Mfe2.
8) (6Z,9Z,12Z,15Z,18Z)-3-Oxotetracosapentaenoyl-CoA => (4Z,7Z,10Z,13Z,16Z)-Docosapentaenoyl-CoA. (4Z,7Z,10Z,13Z,16Z)-Docosapentaenoyl-CoA + Acetyl-CoA <=> CoA + (6Z,9Z,12Z,15Z,18Z)-3-Oxotetracosapentaenoyl-CoA (R07953, EC 2.3.1.176). Catalysed by sterol carrier protein 2: ScpX.

[Further reactions]
* Palmitoyl-CoA => 3-Oxostearoyl-CoA + CO2 + CoA. Malonyl-CoA + Palmitoyl-CoA <=> 3-Oxostearoyl-CoA + CoA + CO2 (R07758, EC 2.3.1.199). Catalysed by elongation of very long chain fatty acids protein 6: Baldspot (100169450).
* 3-Oxostearoyl-CoA + NADPH + H+ => NADP+ + 3-Hydroxyoctadecanoyl-CoA. 3-Oxostearoyl-CoA + NADPH + H+ <=> 3-Hydroxyoctadecanoyl-CoA + NADP+ (R07759, EC 1.1.1.330). Catalysed by 17beta-estradiol 17-dehydrogenase / very-long-chain 3-oxoacyl-CoA reductase: 100165431, 100167470.
* 3-Hydroxyoctadecanoyl-CoA => (2E)-Octadecenoyl-CoA. 3-Hydroxyoctadecanoyl-CoA <=> (2E)-Octadecenoyl-CoA + H2O (R07760, EC 4.2.1.134). Catalysed by very-long-chain (3R)-3-hydroxyacyl-CoA dehydratase: 100144797.
* Stearoyl-CoA => Oleoyl-CoA. Stearoyl-CoA + 2 Ferrocytochrome b5 + Oxygen + 2 H+ <=> Oleoyl-CoA + 2 Ferricytochrome b5 + 2 H2O (R02222, EC 1.14.19.1). Catalysed by stearoyl-CoA desaturase (Delta-9 desaturase): 100145824, 100163281, 100165504, 100165835, 100166546, 100168230, 100168607, 100169208, 100169386.
* Palmitoyl-CoA => Palmitoleoyl-CoA. Palmitoyl-CoA + 2 Ferrocytochrome b5 + Oxygen + 2 H+ <=> Palmitoleoyl-CoA + 2 Ferricytochrome b5 + 2 H2O (R12173, EC 1.14.19.1). Catalysed by stearoyl-CoA desaturase (Delta-9 desaturase): 100145824, 100163281, 100165504, 100165835, 100166546, 100168230, 100168607, 100169208, 100169386.

[Other genes on the map]
* 100160501: elongation of very long chain fatty acids protein 4 [K10249; EC 2.3.1.199]
* 100569447: elongation of very long chain fatty acids protein 4 [K10249; EC 2.3.1.199]
* 100569605: elongation of very long chain fatty acids protein 4-like isoform X1 [K10249; EC 2.3.1.199]
* 100571105: elongation of very long chain fatty acids protein 4-like [K10249; EC 2.3.1.199]
* 100571500: elongation of very long chain fatty acids protein 4 [K10249; EC 2.3.1.199]
* 100574502: elongation of very long chain fatty acids protein 4 [K10249; EC 2.3.1.199]
* 107884928: elongation of very long chain fatty acids protein 4-like [K10249; EC 2.3.1.199]
* 100161792: elongation of very long chain fatty acids protein AAEL008004 isoform X2 [K10250; EC 2.3.1.199]
* 100162176: uncharacterized protein LOC100162176 [K10250; EC 2.3.1.199]
* 100163970: elongation of very long chain fatty acids protein AAEL008004 [K10250; EC 2.3.1.199]
* 100163976: elongation of very long chain fatty acids protein AAEL008004 [K10250; EC 2.3.1.199]
* 100164244: elongation of very long chain fatty acids protein AAEL008004-like [K10250; EC 2.3.1.199]
* 100166007: elongation of very long chain fatty acids protein AAEL008004 [K10250; EC 2.3.1.199]

Name of this pathway: Biosynthesis of unsaturated fatty acids - Acyrthosiphon pisum (pea aphid)
KEGG pathway api01040
Class: Metabolism > Lipid metabolism

[Modules complete in this genome]
* beta-Oxidation, peroxisome, VLCFA (M00861)
